EMBL GEMs Stenotrophomonas ginsengisoli DSM 24757: Glycine and Serine Metabolism
Organism: Stenotrophomonas ginsengisoli DSM 24757
8 reactions and 9 genes.
The model file names no subsystems; reactions are grouped by the subsystem or pathway that their identifiers have in BiGG, VMH, KEGG or MetaCyc, so a group may be only a fragment of its pathway.

1. D-serine dehydrogenase (DSERDHr)
   Nicotinamide adenine dinucleotide phosphate + D-Serine ⇌ 2-Aminomalonate semialdehyde + H+ + Nicotinamide adenine dinucleotide phosphate - reduced  (cytosol)
   Genes: WP_057637377.1

2. L-serine dehydrogenase (LSERDHr), EC 1.1.1.276
   Nicotinamide adenine dinucleotide phosphate + L-Serine ⇌ 2-Aminomalonate semialdehyde + H+ + Nicotinamide adenine dinucleotide phosphate - reduced  (cytosol)
   Genes: WP_057637377.1 or WP_057638223.1

3. Glycine hydroxymethyltransferase, reversible (GHMT2r), EC 2.1.2.1
   L-Serine + 5,6,7,8-Tetrahydrofolate ⇌ Glycine + H2O + 5,10-Methylenetetrahydrofolate  (cytosol)
   Genes: WP_057638335.1

4. Glycine C-acetyltransferase (GLYAT), EC 2.3.1.37
   Acetyl-CoA + Glycine ⇌ L-2-Amino-3-oxobutanoate + Coenzyme A  (cytosol)
   Genes: WP_057639154.1

5. Phosphoglycerate dehydrogenase (PGCD), EC 1.1.1.95
   3-Phospho-D-glycerate + Nicotinamide adenine dinucleotide → 3-Phosphohydroxypyruvate + H+ + Nicotinamide adenine dinucleotide - reduced  (cytosol)
   Genes: WP_057636795.1

6. Phosphoserine transaminase (PSERT), EC 2.6.1.52
   3-Phosphohydroxypyruvate + L-Glutamate → 2-Oxoglutarate + O-Phospho-L-serine  (cytosol)
   Genes: WP_057638624.1

7. L-serine deaminase (SERD_L), EC 4.3.1.19
   L-Serine → Ammonium + Pyruvate  (cytosol)
   Genes: WP_057636900.1 or WP_057638770.1

8. L-threonine dehydrogenase (THRD), EC 1.1.1.103
   Nicotinamide adenine dinucleotide + L-Threonine → L-2-Amino-3-oxobutanoate + H+ + Nicotinamide adenine dinucleotide - reduced  (cytosol)
   Genes: WP_057639161.1

Genes: WP_057637377.1, WP_057638335.1, WP_057639154.1, WP_057638223.1, WP_057636795.1, WP_057638624.1, WP_057636900.1, WP_057638770.1, WP_057639161.1